Organism: Rattus norvegicus (translated from human by orthology)
Evidence: text mining, prediction, high-throughput screens or automatic expansion of pathway diagrams; not curated as such by hand

Text-mined or predicted regulation:
- Transcription factors without a cited paper, each regulates transcription of [this gene product]: A0A0G2K331, A0A8I6AE94, Cebpd, Foxj2, Nfe2l2, Pgr, Pknox1, Sox6 [ReMap, DoRothEA confidence D]; A0A8I5ZMQ8, Fos, Foxa1, Foxp1, Gata2, Gata3, Hnf4a, Tfap2c [PAZAR, DoRothEA confidence D]; Cebpb [ENCODE-proximal]; Spi1 [JASPAR, PAZAR, DoRothEA confidence C]

Target: Ift122
Identifier: A0A0G2JZL6